Organism: Pseudothauera rhizosphaerae. Proteins placed by automatic annotation (unreviewed entries).

Other members. Genes: acpP (E6O51_11635, A0A4S4AMQ3)

Pathway: KDO(2)-lipid A biosynthesis (glycolipid biosynthesis) in Pseudothauera rhizosphaerae.
